Guanine degradation in Psychrosphaera saromensis

Class: Purine metabolism. Proteins placed by automatic annotation (unreviewed entries).

Sub-pathway: xanthine from guanine
Step 1 of 1: guanine deaminase (EC 3.5.4.3). Genes: BTO11_01860 (A0A2S7URZ1)
  guanine + H2O + H(+) = xanthine + NH4(+) [RHEA:14665]
